Heme O biosynthesis in Flavobacterium nackdongense

Class: Porphyrin-containing compound metabolism. Proteins placed by automatic annotation (unreviewed entries).

Sub-pathway: heme O from protoheme
Step 1 of 1: heme o synthase (EC 2.5.1.141). Genes: cyoE (E1750_08330, A0A4P6YED7)
  heme b + (2E,6E)-farnesyl diphosphate + H2O = Fe(II)-heme o + diphosphate [RHEA:28070]
